Entner-Doudoroff pathway in Acrocarpospora pleiomorpha

Class: Carbohydrate metabolism. Proteins placed by automatic annotation (unreviewed entries).

Member: phosphogluconate dehydratase (EC 4.2.1.12). Genes: edd (Aple_085800, A0A5M3Y1L8)
  6-phospho-D-gluconate = 2-dehydro-3-deoxy-6-phospho-D-gluconate + H2O [RHEA:17277]
